EMBL GEMs Urinacoccus massiliensis FC2: Anaplerotic Reactions
Organism: Urinacoccus massiliensis FC2
4 reactions and 3 genes.
The model file names no subsystems; reactions are grouped by the subsystem or pathway that their identifiers have in BiGG, VMH, KEGG or MetaCyc, so a group may be only a fragment of its pathway.

reaction | equation | compartment | EC | gene rule | PMID
Malic enzyme (NAD) | L-Malate + NAD+ -> CO2 + NADH + Pyruvate | cytosol | 1.1.1.39 | WP_072469811.1 | -
Malic enzyme (NADP) | L-Malate + NADP+ -> CO2 + NADPH + Pyruvate | cytosol | 1.1.1.40 | WP_072469811.1 | -
Inorganic diphosphatase | H2O + Diphosphate -> H+ + 2 Phosphate | cytosol | 3.6.1.1 | WP_072469929.1 or WP_072470204.1 | -
Inorganic triphosphatase | H2O + Inorganic triphosphate -> H+ + Phosphate + Diphosphate | cytosol | 3.6.1.25 | WP_072470204.1 | -

Genes: WP_072469811.1, WP_072469929.1, WP_072470204.1